Organism: Brevibacillus antibioticus. Proteins placed by automatic annotation (unreviewed entries).

Sub-pathway: 2-oxobutanoate from L-threonine
Step 1 of 1: threonine ammonia-lyase (EC 4.3.1.19). Genes: ilvA (E8L90_17910, A0A4U2Y925)
  L-threonine = 2-oxobutanoate + NH4(+) [RHEA:22108]

Sub-pathway: 2-oxobutanoate from pyruvate
Step 1 of 3: (R)-citramalate synthase (EC 2.3.3.21). Genes: E8L90_01320 (A0A4U2Y2N4)
  pyruvate + acetyl-CoA + H2O = (3R)-citramalate + CoA + H(+) [RHEA:19045]

Sub-pathway: L-isoleucine from 2-oxobutanoate
Step 1 of 4: acetolactate synthase (EC 2.2.1.6). Genes: ilvB (E8L90_14765, A0A4U2Y7K3), ilvN (E8L90_14760, A0A4U2Y7T5)
  2 pyruvate + H(+) = (2S)-2-acetolactate + CO2 [RHEA:25249]
Step 2 of 4: ketol-acid reductoisomerase (NADP(+)) (EC 1.1.1.86); ketol-acid reductoisomerase [NAD(P)(+)] (EC 1.1.1.383). Genes: ilvC (E8L90_14755, A0A4U2Y7P1)
  (2R)-2,3-dihydroxy-3-methylbutanoate + NADP(+) = (2S)-2-acetolactate + NADPH + H(+) [RHEA:22068]
  (2R,3R)-2,3-dihydroxy-3-methylpentanoate + NADP(+) = (S)-2-ethyl-2-hydroxy-3-oxobutanoate + NADPH + H(+) [RHEA:13493]
Step 3 of 4: dihydroxy-acid dehydratase (EC 4.2.1.9). Genes: ilvD (E8L90_01830, A0A4U2Y1L5)
  (2R,3R)-2,3-dihydroxy-3-methylpentanoate = (S)-3-methyl-2-oxopentanoate + H2O [RHEA:27694]
  (2R)-2,3-dihydroxy-3-methylbutanoate = 3-methyl-2-oxobutanoate + H2O [RHEA:24809]
Step 4 of 4: branched-chain-amino-acid transaminase (EC 2.6.1.42). Genes: E8L90_14920 (A0A4U2Y7Q7)
  L-valine + 2-oxoglutarate = 3-methyl-2-oxobutanoate + L-glutamate [RHEA:24813]
  L-isoleucine + 2-oxoglutarate = (S)-3-methyl-2-oxopentanoate + L-glutamate [RHEA:24801]
  L-leucine + 2-oxoglutarate = 4-methyl-2-oxopentanoate + L-glutamate [RHEA:18321]

Pathway: L-isoleucine biosynthesis (amino-acid biosynthesis) in Brevibacillus antibioticus.
